Pathway: Protein export - Terrisporobacter petrolearius
KEGG pathway tpet03060
Organism: Terrisporobacter petrolearius (Prokaryotes > Bacteria > Clostridia > Terrisporobacter)
Derived from the reference map by orthology, which does not show that the pathway is active here.
Class: Genetic Information Processing > Folding, sorting and degradation

[Genes]
  arsA (TPHSE_20190): arsenite/tail-anchored protein-transporting ATPase [K01551; EC 7.3.2.7, 7.3.-.-]
  secA (TPHSE_38720): preprotein translocase subunit SecA [K03070; EC 7.4.2.8]
  secE (TPHSE_01060): preprotein translocase subunit SecE [K03073]
  secY (TPHSE_01390): preprotein translocase subunit SecY [K03076]
  sipT (TPHSE_27270): signal peptidase I [K03100; EC 3.4.21.89]
  spsB (TPHSE_37770): signal peptidase I [K03100; EC 3.4.21.89]
  lspA (TPHSE_30360): signal peptidase II [K03101; EC 3.4.23.36]
  ffh (TPHSE_29450): signal recognition particle subunit SRP54 [K03106; EC 3.6.5.4]
  ftsY (TPHSE_29470): fused signal recognition particle receptor [K03110]
  yidC_2 (TPHSE_40220): YidC/Oxa1 family membrane protein insertase [K03217]
